# alpha-Linolenic acid metabolism - Phaseolus vulgaris (common bean)
KEGG pathway pvu00592
Organism: Phaseolus vulgaris (common bean) (Eukaryotes > Plants > Eudicots > Pea family)
The steps and any description are KEGG's general ones. This genome's genes are matched to them by orthology.
Class: Metabolism > Lipid metabolism

Jasmonic acid biosynthesis (module M00113, complete in this genome):
(1) (9Z,12Z,15Z)-Octadecatrienoic acid => 13(S)-HPOT. (9Z,12Z,15Z)-Octadecatrienoic acid + Oxygen <=> 13(S)-HPOT (R07869, EC 1.13.11.12). Catalysed by lipoxygenase: LOX6 (137811564), 137812044, 137812183, 137819358, LOX3 (137819750), 137820422, 137831032, 137831033, 137832581.
(2) 13(S)-HPOT => (9Z,15Z)-(13S)-12,13-Epoxyoctadeca-9,11,15-trienoic acid. 13(S)-HPOT <=> (9Z,15Z)-(13S)-12,13-Epoxyoctadeca-9,11,15-trienoic acid + H2O (R07863, EC 4.2.1.92). Catalysed by hydroperoxide dehydratase: 137806099, AOS (137816453), 137820975, 137828971, 137837835.
(3) (9Z,15Z)-(13S)-12,13-Epoxyoctadeca-9,11,15-trienoic acid <=> (9S,13S,15Z)-12-Oxophyto-10,15-dienoate (R03402, EC 5.3.99.6). Catalysed by allene oxide cyclase: 137806249, 137823350, 137837277.
(4) (9S,13S,15Z)-12-Oxophyto-10,15-dienoate => (9S,13S,15Z)-12-Oxo-10,11-dihydrophyto-15-enoate. (9S,13S,15Z)-12-Oxo-10,11-dihydrophyto-15-enoate + NADP+ <=> (9S,13S,15Z)-12-Oxophyto-10,15-dienoate + NADPH + H+ (R03401, EC 1.3.1.42). Catalysed by 12-oxophytodienoic acid reductase: 137807176, 137807177, 137808478, 137810154, 137810358, 137810359, 137810360, 137813719, 137816279, 137821801, 137830854.
(5) (9S,13S,15Z)-12-Oxo-10,11-dihydrophyto-15-enoate => OPC8-CoA. ATP + (9S,13S,15Z)-12-Oxo-10,11-dihydrophyto-15-enoate + CoA <=> AMP + Diphosphate + OPC8-CoA (R07887, EC 6.2.1.-). Catalysed by OPC-8:0 CoA ligase 1: 137816285, 137828962.
(6) OPC8-CoA => trans-2-Enoyl-OPC8-CoA. OPC8-CoA + FAD <=> trans-2-Enoyl-OPC8-CoA + FADH2 (R07888, EC 1.3.3.6). Catalysed by acyl-CoA oxidase: 137808101, 137809511, 137810482, 137812304, 137818746, ACX4 (137819601).
(7) trans-2-Enoyl-OPC8-CoA => 3-Oxo-OPC8-CoA. 3-Hydroxy-OPC8-CoA <=> trans-2-Enoyl-OPC8-CoA + H2O (R07889, EC 4.2.1.17). Catalysed by enoyl-CoA hydratase/3-hydroxyacyl-CoA dehydrogenase: 137806776, 137806778, AIM1 (137838082). Alternatively: 3-Hydroxy-OPC8-CoA + NAD+ <=> 3-Oxo-OPC8-CoA + NADH + H+ (R07890, EC 1.1.1.211, 1.1.1.35). Catalysed by enoyl-CoA hydratase/3-hydroxyacyl-CoA dehydrogenase: 137806776, 137806778, AIM1.
(8) 3-Oxo-OPC8-CoA => OPC6-CoA. OPC6-CoA + Acetyl-CoA <=> CoA + 3-Oxo-OPC8-CoA (R07891, EC 2.3.1.16). Catalysed by acetyl-CoA acyltransferase 1: 137806109, 137830416.
(9) OPC6-CoA => trans-2-Enoyl-OPC6-CoA. OPC6-CoA + FAD <=> trans-2-Enoyl-OPC6-CoA + FADH2 (R07892, EC 1.3.3.6). Catalysed by acyl-CoA oxidase: 137808101, 137809511, 137810482, 137812304, 137818746, ACX4.
(10) trans-2-Enoyl-OPC6-CoA => 3-Oxo-OPC6-CoA. 3-Hydroxy-OPC6-CoA <=> trans-2-Enoyl-OPC6-CoA + H2O (R07893, EC 4.2.1.17). Catalysed by enoyl-CoA hydratase/3-hydroxyacyl-CoA dehydrogenase: 137806776, 137806778, AIM1. Alternatively: 3-Hydroxy-OPC6-CoA + NAD+ <=> 3-Oxo-OPC6-CoA + NADH + H+ (R07894, EC 1.1.1.211, 1.1.1.35). Catalysed by enoyl-CoA hydratase/3-hydroxyacyl-CoA dehydrogenase: 137806776, 137806778, AIM1.
(11) 3-Oxo-OPC6-CoA => OPC4-CoA. OPC4-CoA + Acetyl-CoA <=> CoA + 3-Oxo-OPC6-CoA (R07895, EC 2.3.1.16). Catalysed by acetyl-CoA acyltransferase 1: 137806109, 137830416.
(12) OPC4-CoA => trans-2-Enoyl-OPC4-CoA. OPC4-CoA + FAD <=> trans-2-Enoyl-OPC4-CoA + FADH2 (R07896, EC 1.3.3.6). Catalysed by acyl-CoA oxidase: 137808101, 137809511, 137810482, 137812304, 137818746, ACX4.
(13) trans-2-Enoyl-OPC4-CoA => 3-Oxo-OPC4-CoA. 3-Hydroxy-OPC4-CoA <=> trans-2-Enoyl-OPC4-CoA + H2O (R07897, EC 4.2.1.17). Catalysed by enoyl-CoA hydratase/3-hydroxyacyl-CoA dehydrogenase: 137806776, 137806778, AIM1. Alternatively: 3-Hydroxy-OPC4-CoA + NAD+ <=> 3-Oxo-OPC4-CoA + NADH + H+ (R07898, EC 1.1.1.211, 1.1.1.35). Catalysed by enoyl-CoA hydratase/3-hydroxyacyl-CoA dehydrogenase: 137806776, 137806778, AIM1.
(14) 3-Oxo-OPC4-CoA => (+)-7-Isojasmonic acid CoA. (+)-7-Isojasmonic acid CoA + Acetyl-CoA <=> CoA + 3-Oxo-OPC4-CoA (R07899, EC 2.3.1.16). Catalysed by acetyl-CoA acyltransferase 1: 137806109, 137830416.
(15) (+)-7-Isojasmonic acid CoA => (+)-7-Isojasmonic acid. Reaction R07902. No gene is listed for this step.

Further reactions:
  (9Z,12Z,15Z)-Octadecatrienoic acid => 9(S)-HPOT. (9Z,12Z,15Z)-Octadecatrienoic acid + Oxygen <=> 9(S)-HPOT (R07864, EC 1.13.11.12). Catalysed by lipoxygenase: LOX6, 137812044, 137812183, 137819358, LOX3, 137820422, 137831032, 137831033, 137832581.
  9(S)-HPOT => 9,10-EOT. 9(S)-HPOT <=> 9,10-EOT + H2O (R07865, EC 4.2.1.92). Catalysed by hydroperoxide dehydratase: 137806099, AOS, 137820975, 137828971, 137837835.
  9(S)-HPOT => 3,6-Nonadienal + 9-Oxononanoic acid. 9(S)-HPOT <=> 9-Oxononanoic acid + 3,6-Nonadienal (R07868). Catalysed by hydroperoxide lyase: HPL1 (137835565).
  (9Z,12Z,15Z)-Octadecatrienoic acid => 2(R)-HPOT. (9Z,12Z,15Z)-Octadecatrienoic acid + Oxygen <=> 2(R)-HPOT (R12775, EC 1.13.11.92). Catalysed by fatty acid alpha-dioxygenase: 137836366, 137836801.
  13(S)-HPOT => 3-Hexenal + 12-Oxo-9(Z)-dodecenoic acid. 13(S)-HPOT <=> 12-Oxo-9(Z)-dodecenoic acid + 3-Hexenal (R07870). Catalysed by hydroperoxide lyase: HPL1.
  3-Hexenal => 3-Hexenol. 3-Hexenal + NADH + H+ <=> 3-Hexenol + NAD+ (R10783, EC 1.1.1.1). Catalysed by alcohol dehydrogenase class-P: 137813450, 137813475, 137820258, 137821890, 137824137, 137837814.
  9-Hydroxy-12-oxo-10(E),15(Z)-octadecadienoic acid => 9-Hydroxy-12-oxo-15(Z)-octadecenoic acid. 9-Hydroxy-12-oxo-10(E),15(Z)-octadecadienoic acid + NADPH + H+ <=> 9-Hydroxy-12-oxo-15(Z)-octadecenoic acid + NADP+ (R12141, EC 1.3.1.-). Catalysed by chloroplastic oxoene reductase: 137825775, 137832439, 137832449.
  (-)-Jasmonic acid => Methyl jasmonate. S-Adenosyl-L-methionine + (-)-Jasmonic acid <=> S-Adenosyl-L-homocysteine + Methyl jasmonate (R05759, EC 2.1.1.141). Catalysed by jasmonate O-methyltransferase: JMT (137816397).
  Phosphatidylcholine => (9Z,12Z,15Z)-Octadecatrienoic acid. Phosphatidylcholine + H2O <=> 1-Acyl-sn-glycero-3-phosphocholine + (9Z,12Z,15Z)-Octadecatrienoic acid (R07859, EC 3.1.1.4). Catalysed by secretory phospholipase A2: PLA2-ALPHA (137838193); TAG lipase / steryl ester hydrolase / phospholipase A2 / LPA acyltransferase: 137813992, SDP1-LIKE (137830522).
  Phosphatidylcholine => (9Z,12Z,15Z)-Octadecatrienoic acid. Phosphatidylcholine + H2O <=> 2-Acyl-sn-glycero-3-phosphocholine + (9Z,12Z,15Z)-Octadecatrienoic acid (R07860, EC 3.1.1.32). Catalysed by phospholipase A1: 137818830, 137823553, 137824487, 137825865; phospholipase A1: 137810860, LCAT3 (137823391).

Compounds on the reference map, across all species:
Phosphatidylcholine; (9S,13S,15Z)-12-Oxophyto-10,15-dienoate; (9Z,15Z)-(13S)-12,13-Epoxyoctadeca-9,11,15-trienoic acid; (9S,13S,15Z)-12-Oxo-10,11-dihydrophyto-15-enoate; 13(S)-HPOT; (9Z,12Z,15Z)-Octadecatrienoic acid; (-)-Jasmonic acid; 3-Hexenol; Methyl jasmonate; Stearidonic acid; Traumatic acid; Traumatin; 3-Hexenal; 12-Oxo-9(Z)-dodecenoic acid; 13(S)-HOT; (+)-7-Isojasmonic acid; (+)-7-Isomethyljasmonate; Etherolenic acid; Colnelenic acid; 9(S)-HPOT; 9-Oxononanoic acid; 3,6-Nonadienal; 9,10-EOT; 10-OPDA; 9(S)-HOT; OPC8-CoA; trans-2-Enoyl-OPC8-CoA; 3-Oxo-OPC8-CoA; OPC6-CoA; trans-2-Enoyl-OPC6-CoA; 3-Oxo-OPC6-CoA; OPC4-CoA; trans-2-Enoyl-OPC4-CoA; 3-Oxo-OPC4-CoA; (+)-7-Isojasmonic acid CoA; 2(R)-HPOT; 2(R)-HOT; Heptadecatrienal; Norlinolenic acid; Volicitin; 17-Hydroxylinolenic acid; (3Z)-Hex-3-en-1-yl acetate; 9-Hydroxy-12-oxo-10(E),15(Z)-octadecadienoic acid; 9-Hydroxy-12-oxo-15(Z)-octadecenoic acid

Modules complete in this genome:
  Jasmonic acid biosynthesis (M00113)
